Organism: Sphingomonas jeddahensis. Proteins placed by automatic annotation (unreviewed entries).

Sub-pathway: 7,8-dihydroneopterin triphosphate from GTP
Step 1 of 1: GTP cyclohydrolase I (EC 3.5.4.16). Genes: folE (SPHI_00550, A0A1V2EY71)
  GTP + H2O = 7,8-dihydroneopterin 3'-triphosphate + formate + H(+) [RHEA:17473]

Pathway: 7,8-dihydroneopterin triphosphate biosynthesis (cofactor biosynthesis) in Sphingomonas jeddahensis.
